A KEGG organism pathway
Organism: Nannocystis punicea (Prokaryotes > Bacteria > Myxococcota > Nannocystis)
Derived from the reference map by orthology, which does not show that the pathway is active here.

[Reactions]
* Palmitoyl-CoA => Hexadecanoic acid. Palmitoyl-CoA + H2O <=> CoA + Hexadecanoic acid (R01274, EC 3.1.2.-). Catalysed by acyl-CoA thioesterase: O0S08_15735.
* Stearoyl-CoA => Oleoyl-CoA. Stearoyl-CoA + 2 Ferrocytochrome b5 + Oxygen + 2 H+ <=> Oleoyl-CoA + 2 Ferricytochrome b5 + 2 H2O (R02222, EC 1.14.19.1). Catalysed by stearoyl-CoA desaturase (Delta-9 desaturase): O0S08_14160, O0S08_14165, O0S08_47615.
* Palmitoyl-CoA => Palmitoleoyl-CoA. Palmitoyl-CoA + 2 Ferrocytochrome b5 + Oxygen + 2 H+ <=> Palmitoleoyl-CoA + 2 Ferricytochrome b5 + 2 H2O (R12173, EC 1.14.19.1). Catalysed by stearoyl-CoA desaturase (Delta-9 desaturase): O0S08_14160, O0S08_14165, O0S08_47615.

This pathway is Biosynthesis of unsaturated fatty acids - Nannocystis punicea.
KEGG pathway nann01040
Class: Metabolism > Lipid metabolism
